# Amino acid metabolism > biosynthesis > shikimate family > tryptophan > anthranilate synthase complex > beta subunit

Organism: Ostreococcus lucimarinus
Source: MapMan bin assignment (Mercator4 X4, Ensembl Plants 39)

Genes assigned to this bin (1):
- TRPG (anthranilate synthase beta chain)

Identifier: 4.1.5.3.1.2
Parent bin: Amino acid metabolism > biosynthesis > shikimate family > tryptophan > anthranilate synthase complex
